Protein homeostasis > autophagy > nucleation complexes > regulatory kinase component VPS15
Carica papaya, MapMan bin assignment (PLAZA 5.0)

Identifier: 19.3.2.4
Parent bin: Protein homeostasis > autophagy > nucleation complexes

Genes assigned to this bin (1):
- Cpa.g.sc78.25
